Organism: Ananas comosus
Source: MapMan bin assignment (PLAZA 5.0)

Genes assigned to this bin (1):
- Aco003961

MapMan bin: External stimuli response > symbiont > symbiosis signalling pathway > NSP1-NSP2 nodulation initiation complex > component NSP1
Identifier: 26.10.1.6.1
Parent bin: External stimuli response > symbiont > symbiosis signalling pathway > NSP1-NSP2 nodulation initiation complex
